Prephenate biosynthesis in Syntrophotalea acetylenica

Class: Metabolic intermediate biosynthesis. Proteins placed by automatic annotation (unreviewed entries).

Sub-pathway: prephenate from chorismate
Step 1 of 1: chorismate mutase (EC 5.4.99.5); prephenate dehydratase (EC 4.2.1.51). Genes: A7E75_14155 (A0A1L3GJF0)
  chorismate = prephenate [RHEA:13897]
  prephenate + H(+) = 3-phenylpyruvate + CO2 + H2O [RHEA:21648]
